indole-3-acetate activation I

Organism: Oryza punctata
Source: OpunctataCyc enzyme list, placed on PMN pathways by enzyme name (computationally predicted pathway/genome database)

Reactions in order:
1. indole-3-acetyl-L-leucine + H2O => (indol-3-yl)acetate + L-leucine (EC 3.5.1; RXN-2982)
   enzyme: indole-3-acetyl-L-leucine hydrolase, encoded by OPUNC03G37350, OPUNC07G08420, OPUNC07G08430
2. indole-3-acetyl-L-alanine + H2O => (indol-3-yl)acetate + L-alanine (EC 3.5.1; RXN-2981)
   enzyme: indole-3-acetyl-L-alanine hydrolase, encoded by OPUNC06G23180

Genes (4): OPUNC03G37350, OPUNC07G08420, OPUNC07G08430, OPUNC06G23180

Identifier: PWY-1822
Synonyms: IAA biosynthesis from amide-conjugates; IAA biosynthesis from conjugates; IAA deconjugation; indole-3-acetic acid biosynthesis from conjugates; indole-3-acetic acid biosynthesis from amide-conjugates; IAA activation I
Pathway class: Metabolite Activation
Evidence in the reference record: experimental
References: PMID 7792599, 10072397

Summary (from the reference record of this pathway):
In addition to de novo synthesis, IAA could be released from its conjugates. In Arabidopsis, the naturally occurring IAA amide conjugates, IAA-leu and IAA-ala have been reported hydrolyzed to release free IAA.
